MapMan bin: Protein homeostasis > ubiquitin-proteasome system > ubiquitin-fold protein deconjugation
Species: Punica granatum
Database: MapMan bin assignment (PLAZA 5.0)
Identifier: 19.2.3
Parent bin: Protein homeostasis > ubiquitin-proteasome system
Child terms with annotated genes: Protein homeostasis > ubiquitin-proteasome system > ubiquitin-fold protein deconjugation > ubiquitin deconjugation (35); Protein homeostasis > ubiquitin-proteasome system > ubiquitin-fold protein deconjugation > SUMO deconjugation (5); Protein homeostasis > ubiquitin-proteasome system > ubiquitin-fold protein deconjugation > RUB deconjugation (11); Protein homeostasis > ubiquitin-proteasome system > ubiquitin-fold protein deconjugation > UFM deconjugation (1)

Protein homeostasis > ubiquitin-proteasome system > ubiquitin-fold protein deconjugation > ubiquitin deconjugation (35):
PGR142G3302, PGR044G0591, PGR031G2286, PGR119G1581, PGR119G2435, PGR031G3787, PGR102G2965, PGR004G0182, PGR142G1098, PGR102G3339, PGR044G0335, PGR102G3030, PGR142G0830, PGR044G0254, PGR042G3774, PGR142G2577, PGR083G1694, PGR044G2036, PGR044G2448, PGR042G1535, PGR004G1296, PGR004G2066, PGR102G1954, PGR083G2749, PGR102G0116,
PGR102G0149, PGR083G0566, PGR042G3569, PGR044G0522, PGR142G4209, PGR042G2897, PGR004G0304, PGR031G0051, PGR031G2385, PGR031G1942

Protein homeostasis > ubiquitin-proteasome system > ubiquitin-fold protein deconjugation > SUMO deconjugation (5):
- PGR119G2170
- PGR031G1992
- PGR083G0950
- PGR044G0385
- PGR031G1085

Protein homeostasis > ubiquitin-proteasome system > ubiquitin-fold protein deconjugation > RUB deconjugation (11):
PGR031G3775, PGR102G1130, PGR031G3751, PGR042G3774, PGR119G1466, PGR042G3195, PGR142G2348, PGR042G1535, PGR042G3064, PGR042G2189, PGR142G1061

Protein homeostasis > ubiquitin-proteasome system > ubiquitin-fold protein deconjugation > UFM deconjugation (1):
PGR083G2177
